One subsystem of 1777.3 (emmamglass/ProbioticsAndWomensHealth), a genome-scale metabolic model of Mycobacterium gastri: 17 reactions and 20 genes.
The model file names no subsystems; reactions are grouped by the subsystem or pathway that their identifiers have in BiGG, VMH, KEGG or MetaCyc, so a group may be only a fragment of its pathway.
The model names genes by KEGG entries, such as mkn:MKAN_05290. These are probably homologs, not this organism's own genes.

1. Isopropylmalate Isomerase, EC 4.2.1.33
   3-Isopropylmalate ⇌ 2-Isopropylmaleate + H2O  (cytosol)
   Genes: mkn:MKAN_05290 or mul:MUL_1969 or mkn:MKAN_05285 or mkn:MKAN_23620

2. Isopropylmalate Isomerase, EC 4.2.1.33
   2-Isopropylmalate ⇌ H2O + 2-Isopropylmaleate  (cytosol)
   Genes: mkn:MKAN_05290 or mul:MUL_1969 or mkn:MKAN_05285 or mkn:MKAN_23620

3. (R)-2-Methylmalate Hydro-Lyase, EC 4.2.1.35
   D-Citramalate ⇌ H2O + Citraconate  (cytosol)
   Genes: mkn:MKAN_05290 or mul:MUL_1969 or mkn:MKAN_05285 or mkn:MKAN_23620

4. 2-methylmaleate hydratase
   Citraconate + H2O ⇌ D-erythro-3-Methylmalate  (cytosol)
   Genes: mkn:MKAN_05290 or mul:MUL_1969 or mkn:MKAN_05285 or mkn:MKAN_23620

5. (2R,3S)-3-methylmalate:NAD+ oxidoreductase, EC 1.1.1.85
   NAD + D-erythro-3-Methylmalate → NADH + CO2 + 2-Oxobutyrate  (cytosol)
   Genes: mkn:MKAN_23560

6. Acetolactate Synthase, EC 2.2.1.6
   Pyruvate + H+ + 2-Oxobutyrate ⇌ CO2 + 2-Aceto-2-hydroxybutanoate  (cytosol)
   Genes: mkn:MKAN_23530 or mkn:MKAN_00315 or mcht:MCHIJ_39130 or mhey:H2LOC_020030 or mkn:MKAN_16720 or mkn:MKAN_03030 or mkn:MKAN_11705 or mkn:MKAN_25710 or mkn:MKAN_23525 or mkn:MKAN_19875 or mcz:BN45_70128

7. (S)-2-Aceto-2-hydroxybutanoate:NADP+ oxidoreductase (isomerizing), EC 1.1.1.86, 5.4.99.3
   2-Aceto-2-hydroxybutanoate ⇌ (R)-3-Hydroxy-3-methyl-2-oxopentanoate  (cytosol)
   Genes: mkn:MKAN_23535

8. (R)-2,3-Dihydroxy-3-methylpentanoate:NADP+ oxidoreductase, EC 1.1.1.86
   2,3-Dihydroxy-3-methylvalerate + NADP ⇌ NADPH + H+ + (R)-3-Hydroxy-3-methyl-2-oxopentanoate  (cytosol)
   Genes: mkn:MKAN_23535

9. Valine--Pyruvate Aminotransferase, EC 2.6.1.66
   L-Valine + Pyruvate ⇌ L-Alanine + 3-Methyl-2-oxobutanoate  (cytosol)
   Genes: mkn:MKAN_17345

10. 2-Isopropylmalate Synthase, EC 2.3.3.13, 4.1.3.12
   H2O + Acetyl-CoA + 3-Methyl-2-oxobutanoate → CoA + H+ + 2-Isopropylmalate  (cytosol)
   Genes: mmae:MMARE11_50480

11. (R)-2,3-Dihydroxy-3-methylbutanoate:NADP+ oxidoreductase, EC 1.1.1.86
   NADP + 2,3-Dihydroxy-isovalerate ⇌ NADPH + H+ + 2-Oxo-3-hydroxyisovalerate  (cytosol)
   Genes: mkn:MKAN_23535

12. (S)-2-Acetolactate methylmutase, EC 1.1.1.86, 5.4.99.3
   (2S)-2-hydroxy-2-methyl-3-oxobutanoate ⇌ 2-Oxo-3-hydroxyisovalerate  (cytosol)
   Genes: mkn:MKAN_23535

13. (S)-2-acetolactate pyruvate-lyase (carboxylating), EC 2.2.1.6, 4.1.3.18
   2 Pyruvate + H+ → CO2 + (2S)-2-hydroxy-2-methyl-3-oxobutanoate  (cytosol)
   Genes: mkn:MKAN_23530 or mkn:MKAN_00315 or mcht:MCHIJ_39130 or mhey:H2LOC_020030 or mkn:MKAN_16720 or mkn:MKAN_03030 or mkn:MKAN_11705 or mkn:MKAN_25710 or mkn:MKAN_23525 or mkn:MKAN_19875 or mcz:BN45_70128

14. (R)-2,3-Dihydroxy-3-methylbutanoate:NADP+ oxidoreductase (isomerizing), EC 1.1.1.86
   (2S)-2-hydroxy-2-methyl-3-oxobutanoate + NADPH + H+ ⇌ (2R)-2,3-dihydroxy-3-methylbutanoate + NADP  (cytosol)
   Genes: mkn:MKAN_23535

15. (R)-2,3-Dihydroxy-3-methylbutanoate hydro-lyase, EC 4.2.1.9
   (2R)-2,3-dihydroxy-3-methylbutanoate → H2O + 3-Methyl-2-oxobutanoate  (cytosol)
   Genes: mkn:MKAN_16375

16. (2R,3S)-3-isopropylmalate:NAD+ oxidoreductase, EC 1.1.1.85
   NAD + 3-Isopropylmalate ⇌ 2-isopropyl-3-oxosuccinate + NADH + H+  (cytosol)
   Genes: mkn:MKAN_23560

17. Dihydroxy-Acid Dehydratase, EC 4.2.1.9
   2,3-Dihydroxy-3-methylvalerate → H2O + 3MOP  (cytosol)
   Genes: mkn:MKAN_16375

Genes: mkn:MKAN_05290, mul:MUL_1969, mkn:MKAN_05285, mkn:MKAN_23620, mkn:MKAN_17345, mkn:MKAN_23535, mkn:MKAN_23530, mkn:MKAN_00315, mcht:MCHIJ_39130, mhey:H2LOC_020030, mkn:MKAN_16720, mkn:MKAN_03030, mkn:MKAN_11705, mkn:MKAN_25710, mkn:MKAN_23525, mkn:MKAN_19875, mcz:BN45_70128, mkn:MKAN_23560, mkn:MKAN_16375, mmae:MMARE11_50480

Subsystem: Valine, leucine and isoleucine biosynthesis